L-serine biosynthesis in Saccharomyces arboricola H-6

Class: Amino-acid biosynthesis. Proteins placed by automatic annotation (unreviewed entries).

Sub-pathway: L-serine from 3-phospho-D-glycerate
Step 1 of 3: phosphoglycerate dehydrogenase (EC 1.1.1.95); 2-oxoglutarate reductase (EC 1.1.1.399). Genes: SU7_0893 (J8LPD6), SU7_1610 (J8PMC9)
  (2R)-3-phosphoglycerate + NAD(+) = 3-phosphooxypyruvate + NADH + H(+) [RHEA:12641]
  (R)-2-hydroxyglutarate + NAD(+) = 2-oxoglutarate + NADH + H(+) [RHEA:49612]
Step 2 of 3: phosphoserine transaminase (EC 2.6.1.52). Genes: SU7_3300 (J8LHY4)
  O-phospho-L-serine + 2-oxoglutarate = 3-phosphooxypyruvate + L-glutamate [RHEA:14329]
  4-(phosphooxy)-L-threonine + 2-oxoglutarate = (R)-3-hydroxy-2-oxo-4-phosphooxybutanoate + L-glutamate [RHEA:16573]

Not placed at a step:
Other members. Genes: SU7_1332 (J8PNB8)
